D-ribose degradation in Thermoanaerobacter thermohydrosulfuricus WC1

Class: Carbohydrate metabolism. Proteins placed by automatic annotation (unreviewed entries).

Sub-pathway: D-ribose 5-phosphate from beta-D-ribopyranose
Step 1 of 2: D-ribose pyranase (EC 5.4.99.62). Genes: rbsD (TthWC1_1000, M8DSA1)
  beta-D-ribopyranose = beta-D-ribofuranose [RHEA:25432]
Step 2 of 2: ribokinase (EC 2.7.1.15). Genes: rbsK (TthWC1_1001, M8CYF7)
  D-ribose + ATP = D-ribose 5-phosphate + ADP + H(+) [RHEA:13697]
